A KEGG organism pathway
Organism: Brumicola nitratireducens (Prokaryotes > Bacteria > other Gammaproteobacteria > Brumicola)
The steps and any description are KEGG's general ones. This genome's genes are matched to them by orthology.

## Reactions
  UDP-alpha-D-galactose <=> UDP-glucose. UDP-glucose <=> UDP-alpha-D-galactose (R00291, EC 5.1.3.2). Catalysed by UDP-glucose 4-epimerase: galE (GNIT_3095).
  D-Tagatose 6-phosphate <=> D-Tagatose 1,6-bisphosphate. D-Tagatose 6-phosphate + ATP <=> D-Tagatose 1,6-bisphosphate + ADP (R03236, EC 2.7.1.11). Catalysed by 6-phosphofructokinase 1: GNIT_1847.
  D-Tagatose 6-phosphate <=> D-Tagatose 1,6-bisphosphate. CTP + D-Tagatose 6-phosphate <=> CDP + D-Tagatose 1,6-bisphosphate (R03237, EC 2.7.1.11). Catalysed by 6-phosphofructokinase 1: GNIT_1847.
  D-Tagatose 6-phosphate <=> D-Tagatose 1,6-bisphosphate. UTP + D-Tagatose 6-phosphate <=> UDP + D-Tagatose 1,6-bisphosphate (R03238, EC 2.7.1.11). Catalysed by 6-phosphofructokinase 1: GNIT_1847.
  D-Tagatose 6-phosphate <=> D-Tagatose 1,6-bisphosphate. ITP + D-Tagatose 6-phosphate <=> IDP + D-Tagatose 1,6-bisphosphate (R03239, EC 2.7.1.11). Catalysed by 6-phosphofructokinase 1: GNIT_1847.
  Lactose => alpha-D-Glucose + D-Galactose. Lactose + H2O <=> alpha-D-Glucose + D-Galactose (R01678, EC 3.2.1.23). Catalysed by beta-galactosidase: lacZ (GNIT_0226).
  alpha-D-Glucose <=> alpha-D-Glucose 6-phosphate. ATP + alpha-D-Glucose <=> ADP + alpha-D-Glucose 6-phosphate (R01786, EC 2.7.1.2). Catalysed by glucokinase: glk (GNIT_2108).
  Galactan => D-Galactose. Galactan + H2O <=> D-Galactose + Galactan (R01105, EC 3.2.1.23). Catalysed by beta-galactosidase: lacZ.
  D-Glucose 1-phosphate <=> UDP-glucose. UTP + D-Glucose 1-phosphate <=> Diphosphate + UDP-glucose (R00289, EC 2.7.7.9). Catalysed by UTP--glucose-1-phosphate uridylyltransferase: GNIT_2480.
  D-Glucose 1-phosphate <=> alpha-D-Glucose 6-phosphate (R00959, EC 5.4.2.2). Catalysed by phosphoglucomutase: pgm (GNIT_1628).

This pathway is Galactose metabolism - Brumicola nitratireducens.
KEGG pathway gni00052
Class: Metabolism > Carbohydrate metabolism
